Protein translocation > chloroplast > thylakoid membrane SRP insertion system > SRP43-SRP54 transit complex > component cpSRP43
Selaginella moellendorffii, MapMan bin assignment (PLAZA 5.0)

Identifier: 23.1.7.3.1
Parent bin: Protein translocation > chloroplast > thylakoid membrane SRP insertion system > SRP43-SRP54 transit complex

Genes assigned to this bin (1):
- SMO118G0269
